Thiamine diphosphate biosynthesis in Vibrio furnissii

Class: Cofactor biosynthesis. Proteins placed by automatic annotation (unreviewed entries).

Sub-pathway: 4-methyl-5-(2-phosphoethyl)-thiazole from 5-(2-hydroxyethyl)-4-methylthiazole
Step 1 of 1: hydroxyethylthiazole kinase (EC 2.7.1.50). Genes: thiM (AMR76_07025, A0A0Q2MGI4)
  5-(2-hydroxyethyl)-4-methylthiazole + ATP = 4-methyl-5-(2-phosphooxyethyl)-thiazole + ADP + H(+) [RHEA:24212]

Sub-pathway: thiamine phosphate from 4-amino-2-methyl-5-diphosphomethylpyrimidine and 4-methyl-5-(2-phosphoethyl)-thiazole
Step 1 of 1: thiamine phosphate synthase (EC 2.5.1.3). Genes: thiE (AMR76_16355, A0A0Q2RKZ9)
  2-[(2R,5Z)-2-carboxy-4-methylthiazol-5(2H)-ylidene]ethyl phosphate + 4-amino-2-methyl-5-(diphosphooxymethyl)pyrimidine + 2 H(+) = thiamine phosphate + CO2 + diphosphate [RHEA:47844]
  4-methyl-5-(2-phosphooxyethyl)-thiazole + 4-amino-2-methyl-5-(diphosphooxymethyl)pyrimidine + H(+) = thiamine phosphate + diphosphate [RHEA:22328]
  2-(2-carboxy-4-methylthiazol-5-yl)ethyl phosphate + 4-amino-2-methyl-5-(diphosphooxymethyl)pyrimidine + 2 H(+) = thiamine phosphate + CO2 + diphosphate [RHEA:47848]
Step 1 of 1: thiamine phosphate synthase (EC 2.5.1.3). Genes: thiE (AMR76_11240, A0A0Q2UZG2)
  2-(2-carboxy-4-methylthiazol-5-yl)ethyl phosphate + 4-amino-2-methyl-5-(diphosphooxymethyl)pyrimidine + 2 H(+) = thiamine phosphate + CO2 + diphosphate [RHEA:47848]
  2-[(2R,5Z)-2-carboxy-4-methylthiazol-5(2H)-ylidene]ethyl phosphate + 4-amino-2-methyl-5-(diphosphooxymethyl)pyrimidine + 2 H(+) = thiamine phosphate + CO2 + diphosphate [RHEA:47844]
  4-methyl-5-(2-phosphooxyethyl)-thiazole + 4-amino-2-methyl-5-(diphosphooxymethyl)pyrimidine + H(+) = thiamine phosphate + diphosphate [RHEA:22328]

Sub-pathway: thiamine diphosphate from thiamine phosphate
Step 1 of 1: thiamine-phosphate kinase (EC 2.7.4.16). Genes: thiL (AMR76_14790, A0A0Q2QYY7)
  thiamine phosphate + ATP = thiamine diphosphate + ADP [RHEA:15913]

Not placed at a step:
Member: tRNA uracil 4-sulfurtransferase (EC 2.8.1.4). Genes: thiI (AMR76_21195, A0A0Q2RIE9)
  [ThiI sulfur-carrier protein]-S-sulfanyl-L-cysteine + a uridine in tRNA + 2 reduced [2Fe-2S]-[ferredoxin] + ATP + H(+) = [ThiI sulfur-carrier protein]-L-cysteine + a 4-thiouridine in tRNA + 2 oxidized [2Fe-2S]-[ferredoxin] + AMP + diphosphate [RHEA:24176]
  [ThiS sulfur-carrier protein]-C-terminal Gly-Gly-AMP + S-sulfanyl-L-cysteinyl-[cysteine desulfurase] + AH2 = [ThiS sulfur-carrier protein]-C-terminal-Gly-aminoethanethioate + L-cysteinyl-[cysteine desulfurase] + A + AMP + 2 H(+) [RHEA:43340]
Member: phosphomethylpyrimidine synthase (EC 4.1.99.17). Genes: thiC (AMR76_16350, A0A0Q2QXG7)
  5-amino-1-(5-phospho-beta-D-ribosyl)imidazole + S-adenosyl-L-methionine = 4-amino-2-methyl-5-(phosphooxymethyl)pyrimidine + CO + 5'-deoxyadenosine + formate + L-methionine + 3 H(+) [RHEA:24840]
Member: thiazole synthase (EC 2.8.1.10). Genes: thiG (AMR76_16370, A0A0Q2M9E2)
  [ThiS sulfur-carrier protein]-C-terminal-Gly-aminoethanethioate + 2-iminoacetate + 1-deoxy-D-xylulose 5-phosphate = [ThiS sulfur-carrier protein]-C-terminal Gly-Gly + 2-[(2R,5Z)-2-carboxy-4-methylthiazol-5(2H)-ylidene]ethyl phosphate + 2 H2O + H(+) [RHEA:26297]
Member: aminopyrimidine aminohydrolase (EC 3.5.99.2). Genes: AMR76_07020 (A0A0Q2MFS0)
  4-amino-5-aminomethyl-2-methylpyrimidine + H2O = 4-amino-5-hydroxymethyl-2-methylpyrimidine + NH4(+) [RHEA:31799]
  thiamine + H2O = 5-(2-hydroxyethyl)-4-methylthiazole + 4-amino-5-hydroxymethyl-2-methylpyrimidine + H(+) [RHEA:17509]
Other members. Genes: AMR76_07000 (A0A0Q2RRU8)
